Organism: Arabidopsis thaliana
Source: MapMan bin assignment (MapMan store resource 532)

Genes assigned to this bin (1):
- AT1G18340 (basal transcription factor complex subunit-like protein)

MapMan bin: RNA biosynthesis > RNA polymerase II-dependent transcription > transcription initiation > TFIIh basal transcription factor complex > core module > component TFB4
Identifier: 15.3.3.5.1.6
Parent bin: RNA biosynthesis > RNA polymerase II-dependent transcription > transcription initiation > TFIIh basal transcription factor complex > core module
